# Protein modification > phosphorylation > CAMK protein kinase superfamily > protein kinase (CRK)

Organism: Aquilegia oxysepala
Source: MapMan bin assignment (PLAZA 5.0)

Genes assigned to this bin (4):
Aqoxy1G00401, Aqoxy2G00439, Aqoxy6G01417, Aqoxy7G00016

Identifier: 18.4.5.5
Parent bin: Protein modification > phosphorylation > CAMK protein kinase superfamily
